Lipoprotein biosynthesis (signal peptide cleavage) in Oligella urethralis DNF00040

Class: Protein modification. Proteins placed by automatic annotation (unreviewed entries).

Other members. Genes: lspA (HMPREF2130_04670, A0A095Z8U7)
